Regulation of PD-L1(CD274) Post-translational modification

Organism: Bos taurus
Source: Reactome R-BTA-9909615

Inferred computationally, by protein orthology, from the curated human pathway; names of forms and residue numbers follow that pathway's proteins.

Part of: Regulation of PD-L1(CD274) expression
Contains the pathways:
- GSK3B-mediated proteasomal degradation of PD-L1(CD274)
- PD-L1(CD274) glycosylation and translocation to plasma membrane
- AMPK-induced ERAD and lysosome mediated degradation of PD-L1(CD274)
- SPOP-mediated proteasomal degradation of PD-L1(CD274)

Evidence (PubMed): 30442814, 34315872, 37554324, 29160310, 35385574, 27572267, 30118680, 34829931, 35132224, 30728908, 33413496

Genes (sub-pathways included) (87): 7335, 9758, A0A3Q1LNF8, A0A3Q1M8C3, A0A3Q1MQR6, ADRM1, B3GNT3, CCND1, CD274, CDK4, COPS5, CSNK2A1, CSNK2A2, CSNK2B, CUL1, CUL3, DAD1, DDOST, DERL1, DERL2, DERL3, E1B986, ERLEC1, ERLIN1, ERLIN2, GSK3B, JAK1, MAGT1, MIB2, NEK2, OS9, OSTC, PDCD1LG2, PRKAA1, PRKAA2, PRKAB1, PRKAG1, PRKAG2, PRKAG3, PSMA1, PSMA2, PSMA3, PSMA4, PSMA5, PSMA6, PSMA7, PSMB1, PSMB2, PSMB3, PSMB4, PSMB5, PSMB6, PSMB7, PSMC1, PSMC2, PSMC3, PSMC4, PSMC5, PSMC6, PSMD1, PSMD11, PSMD12, PSMD13, PSMD14, PSMD2, PSMD3, PSMD6, PSMD7, PSMD8, RNF185, RNF5, RPN1, RPN2, RPS27A, SEL1L, SKP1, SPOP, STT3A, STT3B, TMEM258, TUSC3, TWIN, UBA52, UBB, UBC, VCP, YWHAG